MapMan bin: Protein biosynthesis > ribosome biogenesis > small ribosomal subunit (SSU) > SSU processome > pre-40S ribosomal subunit nuclear assembly > MPP10 module > assembly factor (Mpp10)
Species: Micromonas commoda
Database: MapMan bin assignment (PLAZA 5.0)
Identifier: 17.1.3.2.1.1.3
Parent bin: Protein biosynthesis > ribosome biogenesis > small ribosomal subunit (SSU) > SSU processome > pre-40S ribosomal subunit nuclear assembly > MPP10 module

Genes assigned to this bin (1):
- MCO01G452
